AMP biosynthesis via salvage pathway in Candidatus Criblamydia sequanensis CRIB-18

Class: Purine metabolism. Proteins placed by automatic annotation (unreviewed entries).

Sub-pathway: AMP from ADP
Step 1 of 1: adenylate kinase (EC 2.7.4.3). Genes: adk (CSEC_0449, A0A090CYC0)
  AMP + ATP = 2 ADP [RHEA:12973]
